Lipoate biosynthesis in Obesumbacterium proteus DSM 2777

Genome GCF_001586165.1 (Gammaproteobacteria); 3 of 3 orthologous groups present.

- LipA, Lipoate synthase (COG0320; EC 2.8.1.8): DSM2777_RS11600 (WP_046458574.1, 321 aa)
- LipB, Lipoate-protein ligase B (COG0321; EC 2.3.1.181): DSM2777_RS11605 (WP_040045661.1, 223 aa)
- LplA, Lipoate-protein ligase A (COG0095; EC 6.3.1.20): DSM2777_RS16815 (WP_061554622.1, 338 aa)
